One subsystem of EMBL GEMs Alteromonas confluentis KCTC 42603, a genome-scale metabolic model of Alteromonas confluentis KCTC 42603: 7 reactions and 6 genes.
The model file names no subsystems; reactions are grouped by the subsystem or pathway that their identifiers have in BiGG, VMH, KEGG or MetaCyc, so a group may be only a fragment of its pathway.

- H+ + NADPH + O2 + Palmitoyl-CoA (n-C16:0CoA) -> 2 H2O + Hexadecenoyl-CoA (n-C16:1CoA) + NADP+ in the cytosol. Palmitoyl CoA desaturase  n C160CoA   n C161CoA (EC 1.14.19.1), encoded by WP_070127607.1.
- H+ + NADPH + O2 + Stearoyl-CoA (n-C18:0CoA) -> 2 H2O + NADP+ + Octadecenoyl-CoA (n-C18:1CoA) in the cytosol. Stearoyl CoA desaturase  n C180CoA   n C181CoA (EC 1.14.19.1), encoded by WP_070127607.1.
- ATP + 7 CoA + 6 FAD + 6 H2O + 6 NAD+ + Tetradecanoate (n-C14:0) -> 7 Acetyl-CoA + AMP + 6 FADH2 + 6 H+ + 6 NADH + Diphosphate in the cytosol. Fatty acid oxidation (tetradecanoate), encoded by WP_070125418.1 and WP_070125558.1 and WP_070125559.1 and WP_070127723.1.
- ATP + 8 CoA + 6 FAD + 7 H2O + Hexadecenoate (n-C16:1) + 7 NAD+ -> 8 Acetyl-CoA + AMP + 6 FADH2 + 7 H+ + 7 NADH + Diphosphate in the cytosol. FAO11, no gene assigned.
- ATP + 8 CoA + 7 FAD + 7 H2O + Hexadecanoate (n-C16:0) + 7 NAD+ -> 8 Acetyl-CoA + AMP + 7 FADH2 + 7 H+ + 7 NADH + Diphosphate in the cytosol. Fatty acid oxidation (n-C16:0), encoded by WP_070125418.1 and WP_070125558.1 and WP_070125559.1 and WP_070127723.1.
- ATP + 9 CoA + 8 FAD + 8 H2O + 8 NAD+ + Octadecanoate (n-C18:0) -> 9 Acetyl-CoA + AMP + 8 FADH2 + 8 H+ + 8 NADH + Diphosphate in the cytosol. Fatty acid oxidation (octadecanoate), encoded by WP_070125418.1 and WP_070125558.1 and WP_070125559.1 and WP_070127723.1.
- H2O + Phosphatidyl 1D myo inositol -> 1,2-Diacyl-sn-glycerol (dihexadecanoyl, n-C16:0) + H+ + 1D-myo-Inositol 1-phosphate in the cytosol. PLCD, encoded by WP_070126035.1.

Subsystem: Fatty Acid Metabolism